Gut microbiome atlas model msp_1858: Transport
Organism: unclassified Clostridiales 2 (metagenomic species pangenome msp_1858)
136 reactions.
The model file names no subsystems; reactions are grouped by the subsystem or pathway that their identifiers have in BiGG, VMH, KEGG or MetaCyc, so a group may be only a fragment of its pathway.

- Cl- [boundary] ⇌ Cl- [cytosol]. t_Cl, no gene assigned.
- Sulfate [boundary] ⇌ Sulfate [cytosol]. t_Sulfate, no gene assigned.
- Cu2+ [boundary] ⇌ Cu2+ [cytosol]. t_Cu2+, no gene assigned.
- Mg [boundary] ⇌ Mg [cytosol]. t_Mg, no gene assigned.
- Ca2+ [boundary] ⇌ Ca2+ [cytosol]. t_Ca2+, no gene assigned.
- NH3 [boundary] ⇌ NH3 [cytosol]. t_NH3, no gene assigned.
- H2O [boundary] ⇌ H2O [cytosol]. t_H2O, no gene assigned.
- Biomass [boundary] ⇌ Biomass [cytosol]. t_Biomass, no gene assigned.
- Butyrate [boundary] ⇌ Butyrate [cytosol]. t_Butyrate, no gene assigned.
- D-Lactate [boundary] ⇌ D-Lactate [cytosol]. t_D-Lactate, no gene assigned.
- Ethanol [boundary] ⇌ Ethanol [cytosol]. t_Ethanol, no gene assigned.
- Formate [boundary] ⇌ Formate [cytosol]. t_Formate, no gene assigned.
- Nitrite [boundary] ⇌ Nitrite [cytosol]. t_Nitrite, no gene assigned.
- Phosphate [boundary] ⇌ Phosphate [cytosol]. t_Phosphate, no gene assigned.
- Propionate [boundary] ⇌ Propionate [cytosol]. t_Propionate, no gene assigned.
- O2 [boundary] ⇌ O2 [cytosol]. t_O2, no gene assigned.
- D-Glucose [boundary] ⇌ D-Glucose [cytosol]. t_D-Glucose, no gene assigned.
- CO2 [boundary] ⇌ CO2 [cytosol]. t_CO2, no gene assigned.
- Acetate [boundary] ⇌ Acetate [cytosol]. t_Acetate, no gene assigned.
- Succinate [boundary] ⇌ Succinate [cytosol]. t_Succinate, no gene assigned.
- H2S [boundary] ⇌ H2S [cytosol]. t_H2S, no gene assigned.
- Fe2+ [boundary] ⇌ Fe2+ [cytosol]. t_Fe2, no gene assigned.
- fe3 [boundary] ⇌ fe3 [cytosol]. t_fe3, no gene assigned.
- Acetaldehyde [boundary] ⇌ Acetaldehyde [cytosol]. t_Acetaldehyde, no gene assigned.
- Adenosine [boundary] ⇌ Adenosine [cytosol]. t_Adenosine, no gene assigned.
- AMP [boundary] ⇌ AMP [cytosol]. t_AMP, no gene assigned.
- Amylotriose [boundary] ⇌ Amylotriose [cytosol]. t_Amylotriose, no gene assigned.
- BIOT [boundary] ⇌ BIOT [cytosol]. t_BIOT, no gene assigned.
- Choline [boundary] ⇌ Choline [cytosol]. t_Choline, no gene assigned.
- Cytidine [boundary] ⇌ Cytidine [cytosol]. t_Cytidine, no gene assigned.
- Cytosine [boundary] ⇌ Cytosine [cytosol]. t_Cytosine, no gene assigned.
- D-Alanine [boundary] ⇌ D-Alanine [cytosol]. t_DAlanine, no gene assigned.
- Deoxyadenosine [boundary] ⇌ Deoxyadenosine [cytosol]. t_Deoxyadenosine, no gene assigned.
- Deoxycytidine [boundary] ⇌ Deoxycytidine [cytosol]. t_Deoxycytidine, no gene assigned.
- Deoxyguanosine [boundary] ⇌ Deoxyguanosine [cytosol]. t_Deoxyguanosine, no gene assigned.
- Deoxyinosine [boundary] ⇌ Deoxyinosine [cytosol]. t_Deoxyinosine, no gene assigned.
- Deoxyuridine [boundary] ⇌ Deoxyuridine [cytosol]. t_Deoxyuridine, no gene assigned.
- D-Ribose [boundary] ⇌ D-Ribose [cytosol]. t_DRibose, no gene assigned.
- Glycerol [boundary] ⇌ Glycerol [cytosol]. t_Glycerol, no gene assigned.
- GSH [boundary] ⇌ GSH [cytosol]. t_GSH, no gene assigned.
- Guanine [boundary] ⇌ Guanine [cytosol]. t_Guanine, no gene assigned.
- H2S2O3 [boundary] ⇌ H2S2O3 [cytosol]. t_H2S2O3, no gene assigned.
- Heme [boundary] ⇌ Heme [cytosol]. t_Heme, no gene assigned.
- Homocysteine [boundary] ⇌ Homocysteine [cytosol]. t_Homocysteine, no gene assigned.
- HYXN [boundary] ⇌ HYXN [cytosol]. t_HYXN, no gene assigned.
- Inosine [boundary] ⇌ Inosine [cytosol]. t_Inosine, no gene assigned.
- L-Alanine [boundary] ⇌ L-Alanine [cytosol]. t_LAlanine, no gene assigned.
- L-Arginine [boundary] ⇌ L-Arginine [cytosol]. t_LArginine, no gene assigned.
- L-Asparagine [boundary] ⇌ L-Asparagine [cytosol]. t_LAsparagine, no gene assigned.
- L-Aspartate [boundary] ⇌ L-Aspartate [cytosol]. t_LAspartate, no gene assigned.
- L-Cysteine [boundary] ⇌ L-Cysteine [cytosol]. t_LCysteine, no gene assigned.
- L-Glutamate [boundary] ⇌ L-Glutamate [cytosol]. t_LGlutamate, no gene assigned.
- L-Glutamine [boundary] ⇌ L-Glutamine [cytosol]. t_LGlutamine, no gene assigned.
- L-Histidine [boundary] ⇌ L-Histidine [cytosol]. t_LHistidine, no gene assigned.
- L-Inositol [boundary] ⇌ L-Inositol [cytosol]. t_LInositol, no gene assigned.
- L-Isoleucine [boundary] ⇌ L-Isoleucine [cytosol]. t_LIsoleucine, no gene assigned.
- L-Leucine [boundary] ⇌ L-Leucine [cytosol]. t_LLeucine, no gene assigned.
- L-Lysine [boundary] ⇌ L-Lysine [cytosol]. t_LLysine, no gene assigned.
- L-Methionine [boundary] ⇌ L-Methionine [cytosol]. t_LMethionine, no gene assigned.
- L-Phenylalanine [boundary] ⇌ L-Phenylalanine [cytosol]. t_LPhenylalanine, no gene assigned.
- L-Threonine [boundary] ⇌ L-Threonine [cytosol]. t_LThreonine, no gene assigned.
- L-Tryptophan [boundary] ⇌ L-Tryptophan [cytosol]. t_LTryptophan, no gene assigned.
- L-Tyrosine [boundary] ⇌ L-Tyrosine [cytosol]. t_LTyrosine, no gene assigned.
- L-Valine [boundary] ⇌ L-Valine [cytosol]. t_LValine, no gene assigned.
- Maltose [boundary] ⇌ Maltose [cytosol]. t_Maltose, no gene assigned.
- Niacin [boundary] ⇌ Niacin [cytosol]. t_Niacin, no gene assigned.
- Ornithine [boundary] ⇌ Ornithine [cytosol]. t_Ornithine, no gene assigned.
- PPi [boundary] ⇌ PPi [cytosol]. t_PPi, no gene assigned.
- XAN [boundary] ⇌ XAN [cytosol]. t_XAN, no gene assigned.
- 5'-Deoxyadenosine [boundary] ⇌ 5'-Deoxyadenosine [cytosol]. t_5Deoxyadenosine, no gene assigned.
- Acetoacetate [boundary] ⇌ Acetoacetate [cytosol]. t_Acetoacetate, no gene assigned.
- Cys-Gly [boundary] ⇌ Cys-Gly [cytosol]. t_CysGly, no gene assigned.
- Glycine [boundary] ⇌ Glycine [cytosol]. t_Glycine, no gene assigned.
- Glycolaldehyde [boundary] ⇌ Glycolaldehyde [cytosol]. t_Glycolaldehyde, no gene assigned.
- L-Proline [boundary] ⇌ L-Proline [cytosol]. t_LProline, no gene assigned.
- Maltohexaose [boundary] ⇌ Maltohexaose [cytosol]. t_Maltohexaose, no gene assigned.
- Methanol [boundary] ⇌ Methanol [cytosol]. t_Methanol, no gene assigned.
- N-Acetyl-D-glucosamine [boundary] ⇌ N-Acetyl-D-glucosamine [cytosol]. t_NAcetylDglucosamine, no gene assigned.
- Putrescine [boundary] ⇌ Putrescine [cytosol]. t_Putrescine, no gene assigned.
- Pyridoxal [boundary] ⇌ Pyridoxal [cytosol]. t_Pyridoxal, no gene assigned.
- Riboflavin [boundary] ⇌ Riboflavin [cytosol]. t_Riboflavin, no gene assigned.
- Sorbitol [boundary] ⇌ Sorbitol [cytosol]. t_Sorbitol, no gene assigned.
- Spermidine [boundary] ⇌ Spermidine [cytosol]. t_Spermidine, no gene assigned.
- Sucrose [boundary] ⇌ Sucrose [cytosol]. t_Sucrose, no gene assigned.
- Taurine [boundary] ⇌ Taurine [cytosol]. t_Taurine, no gene assigned.
- Thiamin [boundary] ⇌ Thiamin [cytosol]. t_Thiamin, no gene assigned.
- Thymidine [boundary] ⇌ Thymidine [cytosol]. t_Thymidine, no gene assigned.
- Uracil [boundary] ⇌ Uracil [cytosol]. t_Uracil, no gene assigned.
- Uridine [boundary] ⇌ Uridine [cytosol]. t_Uridine, no gene assigned.
- Mn2+ [boundary] ⇌ Mn2+ [cytosol]. t_Mn2+, no gene assigned.
- Fumarate [boundary] ⇌ Fumarate [cytosol]. t_Fumarate, no gene assigned.
- Oxidized glutathione [boundary] ⇌ Oxidized glutathione [cytosol]. t_Oxidized glutathione, no gene assigned.
- Adenine [boundary] ⇌ Adenine [cytosol]. t_Adenine, no gene assigned.
- Nicotinamide [boundary] ⇌ Nicotinamide [cytosol]. t_Nicotinamide, no gene assigned.
- 4-Hydroxybenzoate [boundary] ⇌ 4-Hydroxybenzoate [cytosol]. t_4-Hydroxybenzoate, no gene assigned.
- Co2+ [boundary] ⇌ Co2+ [cytosol]. t_Co2+, no gene assigned.
- D-Glutamate [boundary] ⇌ D-Glutamate [cytosol]. t_D-Glutamate, no gene assigned.
- Chorismate [boundary] ⇌ Chorismate [cytosol]. t_Chorismate, no gene assigned.
- Folate [boundary] ⇌ Folate [cytosol]. t_Folate, no gene assigned.
- N-Acetyl-D-mannosamine [boundary] ⇌ N-Acetyl-D-mannosamine [cytosol]. t_N-Acetyl-D-mannosamine, no gene assigned.
- Siroheme [boundary] ⇌ Siroheme [cytosol]. t_Siroheme, no gene assigned.
- Menaquinone 7 [boundary] ⇌ Menaquinone 7 [cytosol]. t_Menaquinone 7, no gene assigned.
- NADH [cytosol] + 5 H+ [cytosol] + Menaquinone 7 [cytosol] → NAD [cytosol] + mql7 [cytosol] + 4 H+ [extracellularC]. NADH dehydrogenase (menaquinone-7 & 4 protons) (EC 1.6.5.3), no gene assigned.
- NADH [cytosol] + 3 H+ [cytosol] + Menaquinone 7 [cytosol] → NAD [cytosol] + mql7 [cytosol] + 2 H+ [extracellularC]. NADH dehydrogenase (Menaquinone 7 & 2 protons), no gene assigned.
- 2-Demethylmenaquinone 8 [boundary] ⇌ 2-Demethylmenaquinone 8 [cytosol]. t_2-Demethylmenaquinone 8, no gene assigned.
- NADH [cytosol] + 2-Demethylmenaquinone 8 [cytosol] + H+ [extracellularC] → NAD [cytosol] + 2-Demethylmenaquinol 8 [cytosol]. NADH dehydrogenase (demethylmenaquinone-8 & 3 protons) (periplasm) (EC 1.6.5.3), no gene assigned.
- NADH [cytosol] + 3.8 H+ [cytosol] + 2-Demethylmenaquinone 8 [cytosol] → NAD [cytosol] + 2-Demethylmenaquinol 8 [cytosol] + 2.8 H+ [extracellularC]. NADH dehydrogenase (demethylmenaquinone-8 & 2.8 protons) (EC 1.6.5.3), no gene assigned.
- Menaquinone 8 [boundary] ⇌ Menaquinone 8 [cytosol]. t_Menaquinone 8, no gene assigned.
- NADH [cytosol] + 4 H+ [cytosol] + Menaquinone 8 [cytosol] → NAD [cytosol] + Menaquinol 8 [cytosol] + 3 H+ [extracellularC]. NADH dehydrogenase (menaquinone-8 & 3 protons) (periplasm) (EC 1.6.5.3), no gene assigned.
- NADH [cytosol] + 3 H+ [cytosol] + Menaquinone 8 [cytosol] → NAD [cytosol] + Menaquinol 8 [cytosol] + 2 H+ [extracellularC]. NADH dehydrogenase (menaquinone-8 & 2 protons) (EC 1.6.5.3), no gene assigned.
- Ubiquinone-8 [boundary] ⇌ Ubiquinone-8 [cytosol]. t_Ubiquinone-8, no gene assigned.
- 2-Oxobutyrate [boundary] ⇌ 2-Oxobutyrate [cytosol]. t_2-Oxobutyrate, no gene assigned.
- Neu5Ac [boundary] ⇌ Neu5Ac [cytosol]. t_Neu5Ac, no gene assigned.
- Glycerol-3-phosphate [boundary] ⇌ Glycerol-3-phosphate [cytosol]. t_Glycerol-3-phosphate, no gene assigned.
- H+ [boundary] ⇌ H+ [cytosol]. t_H+, no gene assigned.
- Nicotinamide ribonucleotide [boundary] ⇌ Nicotinamide ribonucleotide [cytosol]. t_Nicotinamide ribonucleotide, no gene assigned.
- PAN [boundary] ⇌ PAN [cytosol]. t_PAN, no gene assigned.
- Pyridoxal phosphate [boundary] ⇌ Pyridoxal phosphate [cytosol]. t_Pyridoxal phosphate, no gene assigned.
- Zn2+ [boundary] ⇌ Zn2+ [cytosol]. t_Zn2+, no gene assigned.
- 1,2-Diacyl-sn-glycerol dioctadecanoyl [boundary] ⇌ 1,2-Diacyl-sn-glycerol dioctadecanoyl [cytosol]. t_1,2-Diacyl-sn-glycerol dioctadecanoyl, no gene assigned.
- meso-2,6-Diaminopimelate [boundary] ⇌ meso-2,6-Diaminopimelate [cytosol]. t_meso-2,6-Diaminopimelate, no gene assigned.
- L-Serine [boundary] ⇌ L-Serine [cytosol]. t_L-Serine, no gene assigned.
- D-Fructose [boundary] ⇌ D-Fructose [cytosol]. t_D-Fructose, no gene assigned.
- D-Mannose [boundary] ⇌ D-Mannose [cytosol]. t_D-Mannose, no gene assigned.
- Starch [boundary] ⇌ Starch [cytosol]. t_Starch, no gene assigned.
- octanoate [boundary] ⇌ octanoate [cytosol]. t_octanoate, no gene assigned.
- Amylose [boundary] ⇌ Amylose [cytosol]. t_Amylose, no gene assigned.
- Isovaleric acid [boundary] ⇌ Isovaleric acid [cytosol]. t_Isovaleric_acid, no gene assigned.
- H2O2 [boundary] ⇌ H2O2 [cytosol]. t_H2O2, no gene assigned.
- NO [boundary] ⇌ NO [cytosol]. t_Nitric_oxide, no gene assigned.
- NADH [cytosol] + 4 H+ [cytosol] + Ubiquinone-8 [cytosol] → NAD [cytosol] + Ubiquinol-8 [cytosol] + 3 H+ [extracellularC]. NADH dehydrogenase (ubiquinone-8 & 3 protons) (periplasm) (EC 1.6.5.3), no gene assigned.
- QH2 [cytosol] → Q [cytosol] + 2 H+ [extracellularC]. NADH:ubiquinone oxidoreductase (EC 1.6.5.3, 1.6.99.3), no gene assigned.
- NADH [cytosol] + 5 H+ [cytosol] + Ubiquinone-8 [cytosol] → NAD [cytosol] + Ubiquinol-8 [cytosol] + 4 H+ [extracellularC]. NADH dehydrogenase (ubiquinone-8 & 4 protons) (EC 1.6.5.3), no gene assigned.
- NADH [cytosol] + 5 H+ [cytosol] + methylmenaquinone 7 [cytosol] → NAD [cytosol] + methymenaquinol 7 [cytosol] + 4 H+ [extracellularC]. NADH dehydrogenase (methylmenaquinone-7 & 4 protons) (EC 1.6.5.3), no gene assigned.
- NADH [cytosol] + 4.5 H+ [cytosol] + Ubiquinone-8 [cytosol] → NAD [cytosol] + Ubiquinol-8 [cytosol] + 3.5 H+ [extracellularC]. NADH dehydrogenase (ubiquinone-8 & 3.5 protons) (EC 1.6.5.3), no gene assigned.
- Sulfite [boundary] ⇌ Sulfite [cytosol]. t_Sulfite, no gene assigned.